Organism: Janibacter limosus. Proteins placed by automatic annotation (unreviewed entries).

Sub-pathway: D-alanine from L-alanine
Step 1 of 1: alanine racemase (EC 5.1.1.1). Genes: EXU32_02330 (A0A4P6MR40)
  L-alanine = D-alanine [RHEA:20249]

Pathway: D-alanine biosynthesis (amino-acid biosynthesis) in Janibacter limosus.
